Archaeal ribosomal proteins in Salinigranum rubrum GX10

Genome GCF_002906575.1 (Euryarchaeota); 23 of 33 orthologous groups present.

- Rpl7Ae, Ribosomal protein L7Ae (RNA K-turn-binding protein) (COG1358): C2R22_RS12350 (WP_103426020.1, 120 aa)
- RPP1A, Ribosomal protein L12E/L44/L45/RPP1/RPP2 (COG2058): C2R22_RS12470 (WP_103426043.1, 113 aa)
- RPL15A, Ribosomal protein L15E (COG1632): C2R22_RS02690 (WP_103424310.1, 196 aa)
- RPL18A, Ribosomal protein L18E (COG1727): C2R22_RS11475 (WP_103425880.1, 116 aa)
- RPL19A, Ribosomal protein L19E (COG2147): C2R22_RS15760 (WP_103426603.1, 151 aa)
- RPL20A, Ribosomal protein L20A (L18A) (COG2157): C2R22_RS19780 (WP_103427292.1, 58 aa)
- RPL21A, Ribosomal protein L21E (COG2139): C2R22_RS12445 (WP_103426038.1, 96 aa)
- RPL31A, Ribosomal protein L31E (COG2097): C2R22_RS19790 (WP_103427294.1, 92 aa)
- Rpl32e, Ribosomal protein L32E (COG1717): C2R22_RS15765 (WP_103426604.1, 241 aa)
- RPL43A, Ribosomal protein L37AE/L43A (COG1997): C2R22_RS03980 (WP_103424607.1, 90 aa)
- RPL37A, Ribosomal protein L37E (COG2126): C2R22_RS12245 (WP_103426003.1, 58 aa)
- RPL39, Ribosomal protein L39E (COG2167): C2R22_RS19795 (WP_103427295.1, 50 aa)
- RPL40A, Ribosomal protein L40E (COG1552): C2R22_RS01610 (WP_103424021.1, 49 aa)
- RPL42A, Ribosomal protein L44E (COG1631): C2R22_RS04205 (WP_103424649.1, 93 aa)
- RPS3A, Ribosomal protein S3AE (COG1890): C2R22_RS07315 (WP_103425172.1, 216 aa)
- RPS4A, Ribosomal protein S4E (COG1471): C2R22_RS15790 (WP_103426609.1, 240 aa)
- RPS6A, Ribosomal protein S6E (S10) (COG2125): C2R22_RS00460 (WP_103423824.1, 131 aa)
- RPS8A, Ribosomal protein S8E (COG2007): C2R22_RS16440 (WP_103426723.1, 126 aa)
- RPS17A, Ribosomal protein S17E (COG1383): C2R22_RS11755 (WP_103425920.1, 65 aa)
- RPS19A, Ribosomal protein S19E (S16A) (COG2238): C2R22_RS17910 (WP_103426974.1, 151 aa)
- RPS24A, Ribosomal protein S24E (COG2004): C2R22_RS17495 (WP_103426902.1, 104 aa)
- RPS27A, Ribosomal protein S27E (COG2051): C2R22_RS04200 (WP_103424648.1, 57 aa)
- RPS28A, Ribosomal protein S28E/S33 (COG2053): C2R22_RS12355 (WP_103426021.1, 74 aa)
Not found in this genome: RPL13 (COG4352), RPL14A (COG2163), RPL24A (COG2075), RPL30E (COG1911), RPL34A (COG2174), Rpl35A (COG2451), RPS25 (COG4901), RPS26B (COG4830), RPS27ae (COG1998), RPS30 (COG4919)
